Purine nucleoside salvage in Carnobacterium alterfunditum

Class: Purine metabolism. Proteins placed by automatic annotation (unreviewed entries).

Member: purine-nucleoside phosphorylase (EC 2.4.2.1). Genes: SAMN05878443_1432 (A0A1N6GV03)
  a purine 2'-deoxy-D-ribonucleoside + phosphate = a purine nucleobase + 2-deoxy-alpha-D-ribose 1-phosphate [RHEA:36431]
